# C5-Branched dibasic acid metabolism - Solanum dulcamara (climbing nightshade)
KEGG pathway sdul00660
Organism: Solanum dulcamara (climbing nightshade) (Eukaryotes > Plants > Eudicots > Nightshade family)
Derived from the reference map by orthology, which does not show that the pathway is active here.
Class: Metabolism > Carbohydrate metabolism

Isoleucine biosynthesis, pyruvate => 2-oxobutanoate (module M00535, partly present):
(1) Pyruvate => (R)-2-Methylmalate. Reaction R07399. No gene is listed for this step.
(2) (R)-2-Methylmalate <=> 2-Methylmaleate. (R)-2-Methylmalate <=> 2-Methylmaleate + H2O (R03896, EC 4.2.1.35). Catalysed by 3-isopropylmalate/(R)-2-methylmalate dehydratase large subunit: 129893859; 3-isopropylmalate/(R)-2-methylmalate dehydratase small subunit: 129900738.
(3) 2-Methylmaleate <=> D-erythro-3-Methylmalate. 2-Methylmaleate + H2O <=> D-erythro-3-Methylmalate (R03898, EC 4.2.1.35). Catalysed by 3-isopropylmalate/(R)-2-methylmalate dehydratase large subunit: 129893859; 3-isopropylmalate/(R)-2-methylmalate dehydratase small subunit: 129900738.
(4) D-erythro-3-Methylmalate <=> 2-Oxobutanoate. 2-Oxobutanoate + CO2 + NADH + H+ <=> D-erythro-3-Methylmalate + NAD+ (R00994, EC 1.1.1.85). Catalysed by 3-isopropylmalate dehydrogenase: 129879941.

Further reactions:
  Pyruvate => (S)-2-Acetolactate. (S)-2-Acetolactate + CO2 <=> 2 Pyruvate (R00226, EC 2.2.1.6). Catalysed by acetolactate synthase I/II/III large subunit: 129893820; acetolactate synthase I/III small subunit: 129898799, 129870273.
